Organism: Asanoa ferruginea. Proteins placed by automatic annotation (unreviewed entries).

Sub-pathway: (S)-malate from fumarate
Step 1 of 1: fumarate hydratase (EC 4.2.1.2). Genes: fumC (DFJ67_2644, A0A3D9ZHB9)
  (S)-malate = fumarate + H2O [RHEA:12460]

Sub-pathway: isocitrate from oxaloacetate
Step 1 of 2: citrate synthase (unknown stereospecificity) (EC 2.3.3.16); citrate (Si)-synthase (EC 2.3.3.1). Genes: DFJ67_7716 (A0A3E0A5K4)
  oxaloacetate + acetyl-CoA + H2O = citrate + CoA + H(+) [RHEA:16845]
Step 2 of 2: aconitate hydratase (EC 4.2.1.3). Genes: DFJ67_7972 (A0A3D9ZZ22)
  citrate = D-threo-isocitrate [RHEA:10336]

Sub-pathway: succinyl-CoA from 2-oxoglutarate (dehydrogenase route)
Step 1 of 1: dihydrolipoyllysine-residue succinyltransferase (EC 2.3.1.61); oxoglutarate dehydrogenase (succinyl-transferring) (EC 1.2.4.2). Genes: DFJ67_3251 (A0A3D9ZKZ2)
  N(6)-[(R)-dihydrolipoyl]-L-lysyl-[protein] + succinyl-CoA = N(6)-[(R)-S(8)-succinyldihydrolipoyl]-L-lysyl-[protein] + CoA [RHEA:15213]
  N(6)-[(R)-lipoyl]-L-lysyl-[protein] + 2-oxoglutarate + H(+) = N(6)-[(R)-S(8)-succinyldihydrolipoyl]-L-lysyl-[protein] + CO2 [RHEA:12188]

Sub-pathway: succinate from succinyl-CoA (ligase route)
Step 1 of 1: succinate--CoA ligase (ADP-forming) (EC 6.2.1.5); succinate--CoA ligase (GDP-forming) (EC 6.2.1.4). Genes: sucC (DFJ67_1209, A0A3D9ZCW8), sucD (DFJ67_1208, A0A3D9ZDA4)
  succinate + ATP + CoA = succinyl-CoA + ADP + phosphate [RHEA:17661]
  GTP + succinate + CoA = succinyl-CoA + GDP + phosphate [RHEA:22120]

Not placed at a step:
Other members. Genes: DFJ67_1453 (A0A3D9ZE03), DFJ67_1625 (A0A3D9ZE35), DFJ67_1541 (A0A3D9ZGL3)

Pathway: tricarboxylic acid cycle (carbohydrate metabolism) in Asanoa ferruginea.
